Cornified envelope formation - Colletotrichum lupini
KEGG pathway clup04382
Organism: Colletotrichum lupini (Eukaryotes > Fungi > Ascomycetes > Sordariomycetes)
Projected from a reference pathway through KEGG orthologs, so not all of it need apply to this organism.
Only part of this genome's gene assignments is listed here.
Class: Organismal Systems > Development and regeneration

[Genes]
- CLUP02_02608: aminotransferase class I and II [K00654; EC 2.3.1.50]
- CLUP02_07279: aminotransferase class I and II [K00654; EC 2.3.1.50]
- CLUP02_07507: ceramide glucosyltransferase [K00720; EC 2.4.1.80]
- CLUP02_08519: peptidase C1-like family protein [K01372; EC 3.4.22.40]
- CLUP02_15252: serine/threonine-protein phosphatase PP2A catalytic subunit [K04382; EC 3.1.3.16]
- CLUP02_03026: short-chain dehydrogenase [K04708; EC 1.1.1.102]
- CLUP02_07730: protein phosphatase 2A regulatory B subunit [K11584]
